Galactose metabolism in Photobacterium phosphoreum
Subsystem of Photobacterium_phosphoreum_A12_bc58__testmultiplegenomes.RAST.fbamodel (TheMEMOLab/SalmonMicrobialGenomeAtlas_SMGA), a genome-scale metabolic model of Photobacterium phosphoreum. It holds 8 reactions and 16 genes.
The model file names no subsystems; reactions are grouped by the subsystem or pathway that their identifiers have in BiGG, VMH, KEGG or MetaCyc, so a group may be only a fragment of its pathway.

- ATP + D-Tagatose 6-phosphate <=> ADP + H+ + D-Tagatose 1,6-biphosphate in the cytosol_0. ATP:D-tagatose-6-phosphate 1-phosphotransferase (EC 2.7.1.11, 2.7.1.144, 2.7.1.56), encoded by Photobacterium_phosphoreum_A12_bc58__testmultiplegenomes.RAST.CDS.414 or Photobacterium_phosphoreum_A12_bc58__testmultiplegenomes.RAST.CDS.415.
- D-Tagatose 1,6-biphosphate <=> Glycerone-phosphate + Glyceraldehyde3-phosphate in the cytosol_0. D tagatose 1 6 bisphosphate D glyceraldehyde 3 phosphate lyase glycerone phosphate forming (EC 4.1.2.40), encoded by (Photobacterium_phosphoreum_A12_bc58__testmultiplegenomes.RAST.CDS.4134 or Photobacterium_phosphoreum_A12_bc58__testmultiplegenomes.RAST.CDS.4135) or Photobacterium_phosphoreum_A12_bc58__testmultiplegenomes.RAST.CDS.3917.
- UDP-glucose <=> UDP-galactose in the cytosol_0. UDPglucose 4-epimerase (EC 5.1.3.2), encoded by Photobacterium_phosphoreum_A12_bc58__testmultiplegenomes.RAST.CDS.4353 or Photobacterium_phosphoreum_A12_bc58__testmultiplegenomes.RAST.CDS.4730 or Photobacterium_phosphoreum_A12_bc58__testmultiplegenomes.RAST.CDS.4731.
- UDP-glucose + D-Galactose 1-phosphate <=> UDP-galactose + Glucose-1-phosphate in the cytosol_0. UDPglucose:alpha-D-galactose-1-phosphate uridylyltransferase (EC 2.7.7.12), encoded by Photobacterium_phosphoreum_A12_bc58__testmultiplegenomes.RAST.CDS.2632.
- Dulcose + Protein N-pros-phosphohistidine <=> Galactitol 1-phosphate + Protein histidine in the cytosol_0. Protein-N(pai)-phosphohistidine:sugar N(pai)-phosphotransferase (EC 2.7.1.69), encoded by (Photobacterium_phosphoreum_A12_bc58__testmultiplegenomes.RAST.CDS.3197 or Photobacterium_phosphoreum_A12_bc58__testmultiplegenomes.RAST.CDS.4012) or Photobacterium_phosphoreum_A12_bc58__testmultiplegenomes.RAST.CDS.4593.
- H2O + N-Acetyl-D-galactosamine 6-phosphate <=> Acetate + D-Galactosamine 6-phosphate in the cytosol_0. N-Acetyl-D-galactosamine 6-phosphate amidohydrolase (EC 3.5.1.25), encoded by Photobacterium_phosphoreum_A12_bc58__testmultiplegenomes.RAST.CDS.3432 or Photobacterium_phosphoreum_A12_bc58__testmultiplegenomes.RAST.CDS.3910.
- ATP + Galactose => ADP + H+ + D-Galactose 1-phosphate in the cytosol_0. ATP:D-galactose 1-phosphotransferase (EC 2.7.1.6), encoded by Photobacterium_phosphoreum_A12_bc58__testmultiplegenomes.RAST.CDS.2631 or Photobacterium_phosphoreum_A12_bc58__testmultiplegenomes.RAST.CDS.2630.
- UTP + D-Galactose 1-phosphate => PPi + UDP-galactose in the cytosol_0. UTP alpha D galactose 1 phosphate uridylyltransferase (EC 2.7.7.10), encoded by Photobacterium_phosphoreum_A12_bc58__testmultiplegenomes.RAST.CDS.2632.

Genes: Photobacterium_phosphoreum_A12_bc58__testmultiplegenomes.RAST.CDS.414, Photobacterium_phosphoreum_A12_bc58__testmultiplegenomes.RAST.CDS.415, Photobacterium_phosphoreum_A12_bc58__testmultiplegenomes.RAST.CDS.4353, Photobacterium_phosphoreum_A12_bc58__testmultiplegenomes.RAST.CDS.4730, Photobacterium_phosphoreum_A12_bc58__testmultiplegenomes.RAST.CDS.4731, Photobacterium_phosphoreum_A12_bc58__testmultiplegenomes.RAST.CDS.4134, Photobacterium_phosphoreum_A12_bc58__testmultiplegenomes.RAST.CDS.4135, Photobacterium_phosphoreum_A12_bc58__testmultiplegenomes.RAST.CDS.3917, Photobacterium_phosphoreum_A12_bc58__testmultiplegenomes.RAST.CDS.3197, Photobacterium_phosphoreum_A12_bc58__testmultiplegenomes.RAST.CDS.4012, Photobacterium_phosphoreum_A12_bc58__testmultiplegenomes.RAST.CDS.4593, Photobacterium_phosphoreum_A12_bc58__testmultiplegenomes.RAST.CDS.2632, Photobacterium_phosphoreum_A12_bc58__testmultiplegenomes.RAST.CDS.3432, Photobacterium_phosphoreum_A12_bc58__testmultiplegenomes.RAST.CDS.3910, Photobacterium_phosphoreum_A12_bc58__testmultiplegenomes.RAST.CDS.2631, Photobacterium_phosphoreum_A12_bc58__testmultiplegenomes.RAST.CDS.2630